Path2Models BMID000000141970: Ascorbate and aldarate metabolism
Organism: Cryptosporidium hominis TU502
1 reaction and 1 gene.
The model assigns no subsystems; reactions are grouped by the KEGG pathway of their KEGG reaction, so a group may be only a fragment of its pathway. Arrows are two-way because the pipeline did not curate directions.

1. UDP-glucose:NAD+ 6-oxidoreductase, EC 1.1.1.22
   H2O + UDP-D-glucose(2-) + 2 NAD(+) <=> 3 H(+) + 2 NADH(2-) + UDP-alpha-D-glucuronate(3-)  (intracellular)
   Genes: Chro.80111 [Chro_80111]